D-alanine biosynthesis in Roseateles aquatilis

Class: Amino-acid biosynthesis. Proteins placed by automatic annotation (unreviewed entries).

Sub-pathway: D-alanine from L-alanine
Step 1 of 1: alanine racemase (EC 5.1.1.1). Genes: alr (CDN99_20640, A0A246J0Z3)
  L-alanine = D-alanine [RHEA:20249]
